phaeogem Undaria pinnatifida: L-methionine salvage from L-homocysteine
Organism: Undaria pinnatifida
3 reactions and 9 genes.

1. Trimethylaminoacetate:L-homosysteine S-methyltransferase
   L-homocysteine + glycine betaine → L-methionine + N,N-dimethylglycine  (cytosol)
   Genes: predicted_Ecto_sp3_F_contig30413_8943_1_vs_LG01

2. 5-Methyltetrahydrofolate:L-homocysteine S-methyltransferase
   a 5-methyltetrahydrofolate + L-homocysteine → L-methionine + a tetrahydrofolate  (cytosol)
   Genes: (UNPIN0104CG0290) or (UNPIN0823CG0060)

3. Homocysteine Methyltransferase
   S-methyl-L-methionine + L-homocysteine → H+ + 2 L-methionine  (cytosol)
   Genes: (UNPIN0088CG0450 and UNPIN0088CG0460) or (UNPIN0119CG0050) or (UNPIN0962CG0030 and UNPIN1267CG0010) or (UNPIN0088CG0450) or (UNPIN0088CG0460) or (UNPIN1078CG0030)

Genes: predicted_Ecto_sp3_F_contig30413_8943_1_vs_LG01, UNPIN0104CG0290, UNPIN0823CG0060, UNPIN0088CG0450, UNPIN0088CG0460, UNPIN0119CG0050, UNPIN0962CG0030, UNPIN1267CG0010, UNPIN1078CG0030